Pyruvate fermentation in Andreprevotia lacus DSM 23236

Class: Fermentation. Proteins placed by automatic annotation (unreviewed entries).

Sub-pathway: formate from pyruvate
Step 1 of 1: formate C-acetyltransferase (EC 2.3.1.54). Genes: SAMN02745857_00973 (A0A1W1XA88)
  formate + acetyl-CoA = pyruvate + CoA [RHEA:11844]
